Pathway: Inositol phosphate metabolism - Rissa tridactyla (black-legged kittiwake)
KEGG pathway rtd00562
Organism: Rissa tridactyla (black-legged kittiwake) (Eukaryotes > Animals > Birds > other Neoaves)
Derived from the reference map by orthology, which does not show that the pathway is active here.
Class: Metabolism > Carbohydrate metabolism

[Inositol phosphate metabolism, PI=> PIP2 => Ins(1,4,5)P3 => Ins(1,3,4,5)P4 (module M00130, complete in this genome)]
Step 1: 1-Phosphatidyl-D-myo-inositol => 1-Phosphatidyl-1D-myo-inositol 4-phosphate. ATP + 1-Phosphatidyl-D-myo-inositol <=> ADP + 1-Phosphatidyl-1D-myo-inositol 4-phosphate (R03361, EC 2.7.1.67). Catalysed by phosphatidylinositol 4-kinase A: PI4KA (128917216); phosphatidylinositol 4-kinase type 2: PI4K2B (128910584), PI4K2A (128911493); phosphatidylinositol 4-kinase B: PI4KB (128900868).
Step 2: 1-Phosphatidyl-1D-myo-inositol 4-phosphate => 1-Phosphatidyl-D-myo-inositol 4,5-bisphosphate. ATP + 1-Phosphatidyl-1D-myo-inositol 4-phosphate <=> ADP + 1-Phosphatidyl-D-myo-inositol 4,5-bisphosphate (R03469, EC 2.7.1.68). Catalysed by 1-phosphatidylinositol-4-phosphate 5-kinase: PIP5K1C (128900631), PIP5K1A (128901053), PIP5K1B (128902533).
Step 3: 1-Phosphatidyl-D-myo-inositol 4,5-bisphosphate => D-myo-Inositol 1,4,5-trisphosphate. 1-Phosphatidyl-D-myo-inositol 4,5-bisphosphate + H2O <=> D-myo-Inositol 1,4,5-trisphosphate + 1,2-Diacyl-sn-glycerol (R03435, EC 3.1.4.11). Catalysed by phosphatidylinositol phospholipase C, gamma-1: 128904950, PLCG1 (128916476); phosphatidylinositol phospholipase C, delta: PLCD1 (128905789), PLCD4 (128913149), PLCD3 (128919156); phosphatidylinositol phospholipase C, beta: PLCB4 (128906836), PLCB1 (128907839), PLCB2 (128908469); phosphatidylinositol phospholipase C, gamma-2: PLCG2 (128908577); phosphatidylinositol phospholipase C, epsilon: PLCE1 (128910825); phosphatidylinositol phospholipase C, zeta: PLCZ1 (128919652); phosphatidylinositol phospholipase C, eta: PLCH1 (128911276), PLCH2 (128918322).
Step 4: D-myo-Inositol 1,4,5-trisphosphate => 1D-myo-Inositol 1,3,4,5-tetrakisphosphate. ATP + D-myo-Inositol 1,4,5-trisphosphate <=> ADP + 1D-myo-Inositol 1,3,4,5-tetrakisphosphate (R03433, EC 2.7.1.127). Catalysed by 1D-myo-inositol-triphosphate 3-kinase: ITPKB (128906998), ITPKA (128909443).

[Inositol phosphate metabolism, Ins(1,3,4,5)P4 => Ins(1,3,4)P3 => myo-inositol (module M00131, complete in this genome)]
Step 1: 1D-myo-Inositol 1,3,4,5-tetrakisphosphate => 1D-myo-Inositol 1,3,4-trisphosphate. 1D-myo-Inositol 1,3,4,5-tetrakisphosphate + H2O <=> 1D-myo-Inositol 1,3,4-trisphosphate + Orthophosphate (R03430, EC 3.1.3.56). Catalysed by inositol polyphosphate 5-phosphatase INPP5A: INPP5A (128910781); inositol polyphosphate 5-phosphatase INPP5J/K: INPP5K (128913023), INPP5J (128917275).
Step 2: 1D-myo-Inositol 1,3,4-trisphosphate => D-myo-Inositol 3,4-bisphosphate. 1D-myo-Inositol 1,3,4-trisphosphate + H2O <=> D-myo-Inositol 3,4-bisphosphate + Orthophosphate (R03427, EC 3.1.3.57). Catalysed by inositol polyphosphate 1-phosphatase: INPP1 (128903177).
Step 3: D-myo-Inositol 3,4-bisphosphate => 1D-myo-Inositol 3-phosphate. D-myo-Inositol 3,4-bisphosphate + H2O <=> 1D-myo-Inositol 3-phosphate + Orthophosphate (R04372, EC 3.1.3.66). Catalysed by inositol polyphosphate-4-phosphatase: INPP4B (128909785), INPP4A (128913661).
Step 4: 1D-myo-Inositol 3-phosphate => myo-Inositol. 1D-myo-Inositol 3-phosphate + H2O <=> myo-Inositol + Orthophosphate (R01187, EC 3.1.3.25). Catalysed by myo-inositol-1(or 4)-monophosphatase: IMPA1 (128905309), IMPA2 (128905563).

[Inositol phosphate metabolism, Ins(1,3,4)P3 => phytate (module M00132, complete in this genome)]
Step 1: 1D-myo-Inositol 1,3,4-trisphosphate => 1D-myo-Inositol 1,3,4,6-tetrakisphosphate. ATP + 1D-myo-Inositol 1,3,4-trisphosphate <=> ADP + 1D-myo-Inositol 1,3,4,6-tetrakisphosphate (R03429, EC 2.7.1.159). Catalysed by inositol-1,3,4-trisphosphate 5/6-kinase / inositol-tetrakisphosphate 1-kinase: ITPK1 (128908680).
Step 2: 1D-myo-Inositol 1,3,4,6-tetrakisphosphate => 1D-myo-Inositol 1,3,4,5,6-pentakisphosphate. ATP + 1D-myo-Inositol 1,3,4,6-tetrakisphosphate <=> ADP + 1D-myo-Inositol 1,3,4,5,6-pentakisphosphate (R03478, EC 2.7.1.140). Catalysed by inositol-polyphosphate multikinase: IPMK (128910944).
Step 3: 1D-myo-Inositol 1,3,4,5,6-pentakisphosphate => Phytic acid. Phytic acid + ADP <=> 1D-myo-Inositol 1,3,4,5,6-pentakisphosphate + ATP (R05202, EC 2.7.1.158). Catalysed by inositol-pentakisphosphate 2-kinase: IPPK (128915487).

[Further reactions]
  1-Phosphatidyl-D-myo-inositol => Inositol 1-phosphate. 1-Phosphatidyl-D-myo-inositol + H2O <=> Inositol 1-phosphate + 1,2-Diacyl-sn-glycerol (R03332, EC 3.1.4.11, 4.6.1.13). Catalysed by phosphatidylinositol phospholipase C, gamma-1: 128904950, PLCG1; 1-phosphatidylinositol phosphodiesterase: 128914118; phosphatidylinositol phospholipase C, delta: PLCD1, PLCD4, PLCD3; phosphatidylinositol phospholipase C, beta: PLCB4, PLCB1, PLCB2; phosphatidylinositol phospholipase C, gamma-2: PLCG2; phosphatidylinositol phospholipase C, epsilon: PLCE1; phosphatidylinositol phospholipase C, zeta: PLCZ1; phosphatidylinositol phospholipase C, eta: PLCH1, PLCH2.
  Inositol 1-phosphate => myo-Inositol. Inositol 1-phosphate + H2O <=> myo-Inositol + Orthophosphate (R01185, EC 3.1.3.25). Catalysed by myo-inositol-1(or 4)-monophosphatase: IMPA1, IMPA2.
  3-Oxopropanoate => Acetyl-CoA. 3-Oxopropanoate + CoA + NAD+ <=> Acetyl-CoA + CO2 + NADH + H+ (R00705, EC 1.2.1.18, 1.2.1.27). Catalysed by malonate-semialdehyde dehydrogenase (acetylating) / methylmalonate-semialdehyde dehydrogenase: ALDH6A1 (128909683).
  3-Oxopropanoate => Acetyl-CoA. 3-Oxopropanoate + CoA + NADP+ <=> Acetyl-CoA + CO2 + NADPH + H+ (R00706, EC 1.2.1.18). Catalysed by malonate-semialdehyde dehydrogenase (acetylating) / methylmalonate-semialdehyde dehydrogenase: ALDH6A1.
  Glycerone phosphate => D-Glyceraldehyde 3-phosphate. D-Glyceraldehyde 3-phosphate <=> Glycerone phosphate (R01015, EC 5.3.1.1). Catalysed by triosephosphate isomerase (TIM): TPI1 (128904223).
  myo-Inositol => D-Glucuronate. myo-Inositol + Oxygen <=> D-Glucuronate + H2O (R01184, EC 1.13.99.1). Catalysed by inositol oxygenase: MIOX (128909084).
  1-Phosphatidyl-D-myo-inositol => 1-Phosphatidyl-1D-myo-inositol 3-phosphate. ATP + 1-Phosphatidyl-D-myo-inositol <=> ADP + 1-Phosphatidyl-1D-myo-inositol 3-phosphate (R03362, EC 2.7.1.137, 2.7.1.154). Catalysed by phosphatidylinositol 3-kinase: PIK3C3 (128902211); phosphatidylinositol-4-phosphate 3-kinase: PIK3C2B (128900358), PIK3C2A (128908272), PIK3C2G (128919636).
  1-Phosphatidyl-1D-myo-inositol 3-phosphate => 1-Phosphatidyl-D-myo-inositol. 1-Phosphatidyl-1D-myo-inositol 3-phosphate + H2O <=> 1-Phosphatidyl-D-myo-inositol + Orthophosphate (R03363, EC 3.1.3.64, 3.1.3.67). Catalysed by myotubularin: MTM1 (128915306); phosphatidylinositol-3,4,5-trisphosphate 3-phosphatase and dual-specificity protein phosphatase PTEN: PTEN (128910773).
  Phosphatidylinositol-3,4,5-trisphosphate => 1-Phosphatidyl-D-myo-inositol 4,5-bisphosphate. Phosphatidylinositol-3,4,5-trisphosphate + H2O <=> 1-Phosphatidyl-D-myo-inositol 4,5-bisphosphate + Orthophosphate (R04513, EC 3.1.3.67). Catalysed by phosphatidylinositol-3,4,5-trisphosphate 3-phosphatase and dual-specificity protein phosphatase PTEN: PTEN.
  1-Phosphatidyl-D-myo-inositol 4,5-bisphosphate => 1-Phosphatidyl-1D-myo-inositol 4-phosphate. 1-Phosphatidyl-D-myo-inositol 4,5-bisphosphate + H2O <=> 1-Phosphatidyl-1D-myo-inositol 4-phosphate + Orthophosphate (R04404, EC 3.1.3.36). Catalysed by inositol polyphosphate 5-phosphatase INPP5B/F: OCRL (128914604), INPP5B (128918935); inositol polyphosphate 5-phosphatase INPP5E: INPP5E (128917730); synaptojanin: SYNJ1 (128906415), SYNJ2 (128906726).
  1-Phosphatidyl-1D-myo-inositol 4-phosphate => 1-Phosphatidyl-1D-myo-inositol 3,4-bisphosphate. ATP + 1-Phosphatidyl-1D-myo-inositol 4-phosphate <=> ADP + 1-Phosphatidyl-1D-myo-inositol 3,4-bisphosphate (R05795, EC 2.7.1.154). Catalysed by phosphatidylinositol-4-phosphate 3-kinase: PIK3C2B, PIK3C2A, PIK3C2G.
  1-Phosphatidyl-1D-myo-inositol 3,4-bisphosphate => 1-Phosphatidyl-1D-myo-inositol 3-phosphate. 1-Phosphatidyl-1D-myo-inositol 3,4-bisphosphate + H2O <=> 1-Phosphatidyl-1D-myo-inositol 3-phosphate + Orthophosphate (R07299, EC 3.1.3.66). Catalysed by inositol polyphosphate-4-phosphatase: INPP4B, INPP4A.
  1-Phosphatidyl-1D-myo-inositol 3-phosphate => 1-Phosphatidyl-1D-myo-inositol 3,5-bisphosphate. ATP + 1-Phosphatidyl-1D-myo-inositol 3-phosphate <=> ADP + 1-Phosphatidyl-1D-myo-inositol 3,5-bisphosphate (R05802, EC 2.7.1.150). Catalysed by 1-phosphatidylinositol-3-phosphate 5-kinase: PIKFYVE (128912834).
  1-Phosphatidyl-1D-myo-inositol 3,5-bisphosphate => 1-Phosphatidyl-1D-myo-inositol 5-phosphate. 1-Phosphatidyl-1D-myo-inositol 3,5-bisphosphate + H2O <=> 1-Phosphatidyl-1D-myo-inositol 5-phosphate + Orthophosphate (R10928, EC 3.1.3.95). Catalysed by myotubularin: MTM1; myotubularin-related protein 1/2: MTMR2 (128905589), MTMR1 (128915305); myotubularin-related protein 3/4: MTMR4 (128912617), MTMR3 (128917134); myotubularin-related protein 6/7/8: MTMR7 (128910139), MTMR6 (128912777), MTMR8 (128914818); myotubularin-related protein 14: MTMR14 (128915808).
  1-Phosphatidyl-1D-myo-inositol 5-phosphate => 1-Phosphatidyl-D-myo-inositol 4,5-bisphosphate. ATP + 1-Phosphatidyl-1D-myo-inositol 5-phosphate <=> ADP + 1-Phosphatidyl-D-myo-inositol 4,5-bisphosphate (R05803, EC 2.7.1.149). Catalysed by 1-phosphatidylinositol-5-phosphate 4-kinase: 128903210, PIP4K2A (128904739), PIP4K2B (128919071).
  1-Phosphatidyl-D-myo-inositol 4,5-bisphosphate => Phosphatidylinositol-3,4,5-trisphosphate. ATP + 1-Phosphatidyl-D-myo-inositol 4,5-bisphosphate <=> ADP + Phosphatidylinositol-3,4,5-trisphosphate (R04545, EC 2.7.1.153). Catalysed by phosphatidylinositol-4,5-bisphosphate 3-kinase catalytic subunit alpha/beta/delta: PIK3CB (128911358), PIK3CA (128911807), PIK3CD (128918276); phosphatidylinositol-4,5-bisphosphate 3-kinase catalytic subunit gamma: PIK3CG (128918830).
  Phosphatidylinositol-3,4,5-trisphosphate => 1-Phosphatidyl-1D-myo-inositol 3,4-bisphosphate. Phosphatidylinositol-3,4,5-trisphosphate + H2O <=> 1-Phosphatidyl-1D-myo-inositol 3,4-bisphosphate + Orthophosphate (R09827, EC 3.1.3.36, 3.1.3.86). Catalysed by inositol polyphosphate 5-phosphatase INPP5B/F: OCRL, INPP5B; phosphatidylinositol-3,4,5-trisphosphate 5-phosphatase 1: INPP5D (128911535); phosphatidylinositol-3,4,5-trisphosphate 5-phosphatase 2: 128915185, INPPL1 (128919566); inositol polyphosphate 5-phosphatase INPP5E: INPP5E; synaptojanin: SYNJ1, SYNJ2.
  1-Phosphatidyl-1D-myo-inositol 3,5-bisphosphate => 1-Phosphatidyl-1D-myo-inositol 3-phosphate. 1-Phosphatidyl-1D-myo-inositol 3,5-bisphosphate + H2O <=> 1-Phosphatidyl-1D-myo-inositol 3-phosphate + Orthophosphate (R12124, EC 3.1.3.-). Catalysed by phosphatidylinositol 3,5-bisphosphate 5-phosphatase: FIG4 (128907003).
  1-Phosphatidyl-1D-myo-inositol 4-phosphate => 1-Phosphatidyl-D-myo-inositol. 1-Phosphatidyl-1D-myo-inositol 4-phosphate + H2O <=> 1-Phosphatidyl-D-myo-inositol + Orthophosphate (R11680, EC 3.1.3.-). Catalysed by phosphatidylinositol 4-phosphatase: SACM1L (128905244); phosphatidylinositol 4-phosphatase: INPP5F (128911464).
  D-myo-Inositol 1,4,5-trisphosphate => 1D-myo-Inositol 1,4-bisphosphate. D-myo-Inositol 1,4,5-trisphosphate + H2O <=> 1D-myo-Inositol 1,4-bisphosphate + Orthophosphate (R03394, EC 3.1.3.56). Catalysed by inositol polyphosphate 5-phosphatase INPP5A: INPP5A; inositol polyphosphate 5-phosphatase INPP5J/K: INPP5K, INPP5J.
  1D-myo-Inositol 1,4-bisphosphate => myo-Inositol 4-phosphate. 1D-myo-Inositol 1,4-bisphosphate + H2O <=> myo-Inositol 4-phosphate + Orthophosphate (R03393, EC 3.1.3.57). Catalysed by inositol polyphosphate 1-phosphatase: INPP1.
  myo-Inositol 4-phosphate => myo-Inositol. myo-Inositol 4-phosphate + H2O <=> myo-Inositol + Orthophosphate (R01186, EC 3.1.3.25). Catalysed by myo-inositol-1(or 4)-monophosphatase: IMPA1, IMPA2.
  D-myo-Inositol 1,4,5-trisphosphate => 1D-myo-Inositol 1,4,5,6-tetrakisphosphate. ATP + D-myo-Inositol 1,4,5-trisphosphate <=> ADP + 1D-myo-Inositol 1,4,5,6-tetrakisphosphate (R05800, EC 2.7.1.151). Catalysed by inositol-polyphosphate multikinase: IPMK.
  1D-myo-Inositol 1,4,5,6-tetrakisphosphate => 1D-myo-Inositol 1,3,4,5,6-pentakisphosphate. ATP + 1D-myo-Inositol 1,4,5,6-tetrakisphosphate <=> ADP + 1D-myo-Inositol 1,3,4,5,6-pentakisphosphate (R05801, EC 2.7.1.151). Catalysed by inositol-polyphosphate multikinase: IPMK.
  1D-myo-Inositol 1,3,4,5-tetrakisphosphate => D-myo-Inositol 1,4,5-trisphosphate. 1D-myo-Inositol 1,3,4,5-tetrakisphosphate + H2O <=> D-myo-Inositol 1,4,5-trisphosphate + Orthophosphate (R03434, EC 3.1.3.62). Catalysed by multiple inositol-polyphosphate phosphatase / 2,3-bisphosphoglycerate 3-phosphatase: MINPP1 (128910771).
  1D-myo-Inositol 1,3,4-trisphosphate => 1D-myo-Inositol 1,3,4,5-tetrakisphosphate. ATP + 1D-myo-Inositol 1,3,4-trisphosphate <=> ADP + 1D-myo-Inositol 1,3,4,5-tetrakisphosphate (R03428, EC 2.7.1.159). Catalysed by inositol-1,3,4-trisphosphate 5/6-kinase / inositol-tetrakisphosphate 1-kinase: ITPK1.
  Phytic acid => 1-Diphosinositol pentakisphosphate. ATP + Phytic acid <=> ADP + 1-Diphosinositol pentakisphosphate (R05799, EC 2.7.4.24). Catalysed by inositol-hexakisphosphate/diphosphoinositol-pentakisphosphate 1-kinase: PPIP5K2 (128902290), PPIP5K1 (128914852).
  1-Diphosinositol pentakisphosphate => 1D-myo-Inositol 1,5-bis(diphosphate) 2,3,4,6-tetrakisphosphate. ATP + 1-Diphosinositol pentakisphosphate <=> ADP + 1D-myo-Inositol 1,5-bis(diphosphate) 2,3,4,6-tetrakisphosphate (R10548, EC 2.7.4.21). Catalysed by inositol-hexakisphosphate 5-kinase: IP6K3 (128900198), IP6K1 (128915583), IP6K2 (128915624).
  Phytic acid => 5-PP-InsP5. ATP + Phytic acid <=> ADP + 5-PP-InsP5 (R09087, EC 2.7.4.21). Catalysed by inositol-hexakisphosphate 5-kinase: IP6K3, IP6K1, IP6K2.
  5-PP-InsP5 => 1D-myo-Inositol 1,5-bis(diphosphate) 2,3,4,6-tetrakisphosphate. ATP + 5-PP-InsP5 <=> ADP + 1D-myo-Inositol 1,5-bis(diphosphate) 2,3,4,6-tetrakisphosphate (R08964, EC 2.7.4.24). Catalysed by inositol-hexakisphosphate/diphosphoinositol-pentakisphosphate 1-kinase: PPIP5K2, PPIP5K1.
  D-myo-Inositol 1,3-bisphosphate => Inositol 1-phosphate. D-myo-Inositol 1,3-bisphosphate + H2O <=> Inositol 1-phosphate + Orthophosphate (R03330, EC 3.1.3.64). Catalysed by myotubularin: MTM1.
  1D-myo-Inositol 3,4,5,6-tetrakisphosphate <=> 1D-myo-Inositol 1,3,4,5,6-pentakisphosphate. ATP + 1D-myo-Inositol 3,4,5,6-tetrakisphosphate <=> ADP + 1D-myo-Inositol 1,3,4,5,6-pentakisphosphate (R03479, EC 2.7.1.134). Catalysed by inositol-1,3,4-trisphosphate 5/6-kinase / inositol-tetrakisphosphate 1-kinase: ITPK1.

[Modules complete in this genome]
  Inositol phosphate metabolism, PI=> PIP2 => Ins(1,4,5)P3 => Ins(1,3,4,5)P4 (M00130)
  Inositol phosphate metabolism, Ins(1,3,4,5)P4 => Ins(1,3,4)P3 => myo-inositol (M00131)
  Inositol phosphate metabolism, Ins(1,3,4)P3 => phytate (M00132)
